Pyridoxal phosphate biosynthesis in Gottschalkia acidurici 9a

Genome GCF_000299355.1 (Tissierellia); 2 of 8 orthologous groups present.

- dxs, Deoxyxylulose-5-phosphate synthase (COG1154; EC 2.2.1.7): CURI_RS06985 (WP_014967534.1, 626 aa)
- SNZ1, Pyridoxal 5'-phosphate synthase subunit PdxS (COG0214; EC 4.3.3.6): CURI_RS08900 (WP_275450172.1, 287 aa)
Not found in this genome: PdxB (COG1052), pdxA (COG1995), pdxJ (COG0854), pdxK (COG2240), pdxH (COG0259), SNZ2 (COG0311)
